Organism: Rattus norvegicus (translated from human by orthology)

Regulation collected from pathway and interaction resources:
Signalling regulators without a cited paper, each activates [this gene product]: Faslg, Nfkb1 [KEGG]
Foxp3 regulates transcription of [this gene product] [HTRIdb; PMID 20554955]
Transcription factors without a cited paper, each regulates transcription of [this gene product]: Fos [KEGG, PAZAR, DoRothEA confidence D]
Binding partners, no direction known: A0A8I6A0U3 [HPRD, SPIKE; PMID 1531641, 16189514]; Jun [KEGG]; [this gene product] [HINT, HPRD; PMID 11080636, 27748579, 33707782]; Nfkb1 [KEGG]; Tp53 [KEGG]

Target: Lypla1
Identifier: A0A8I5Y1L5